Organism: Chenopodium quinoa
Source: MapMan bin assignment (PLAZA 5.0)

Genes assigned to this bin (4):
LOC110682513, LOC110682514, LOC110685820, LOC110685821

MapMan bin: Cellular respiration > oxidative phosphorylation > NADH dehydrogenase complex > non-core modules > carbonic anhydrase component (gamma-CA)
Identifier: 2.4.1.4.10
Parent bin: Cellular respiration > oxidative phosphorylation > NADH dehydrogenase complex > non-core modules
